Organism: Thiothrix eikelboomii. Proteins placed by automatic annotation (unreviewed entries).

Sub-pathway: phosphatidylglycerol from CDP-diacylglycerol
Step 2 of 2: phosphatidylglycerophosphatase (EC 3.1.3.27). Genes: SAMN02745130_02329 (A0A1T4X0A4)
  a 1,2-diacyl-sn-glycero-3-phospho-(1'-sn-glycero-3'-phosphate) + H2O = a 1,2-diacyl-sn-glycero-3-phospho-(1'-sn-glycerol) + phosphate [RHEA:33751]

Pathway: phosphatidylglycerol biosynthesis (phospholipid metabolism) in Thiothrix eikelboomii.
